Lysine biosynthesis in Mixta mediterraneensis
Subsystem of 2758443.3 (emmamglass/ProbioticsAndWomensHealth), a genome-scale metabolic model of Mixta mediterraneensis. It holds 11 reactions and 16 genes.
The model file names no subsystems; reactions are grouped by the subsystem or pathway that their identifiers have in BiGG, VMH, KEGG or MetaCyc, so a group may be only a fragment of its pathway.
The model names genes by KEGG entries, such as ctm:Cabther_A1999. These are probably homologs, not this organism's own genes.

reaction | equation | compartment | EC | gene rule | PMID
2-Aminoadipic Aminotransferase | 2-Oxoglutarate + L-2-Aminoadipate <-> L-Glutamate + 2-Oxoadipate | cytosol | 2.6.1.39 | ctm:Cabther_A1999 or dor:Desor_4581 or slx:SLAV_21875 or dai:Desaci_2415 | -
N-Succinyl-L-2,6-Diaminoheptanedioate:2-Oxoglutarate Amino-Transferase | 2-Oxoglutarate + N-Succinyl-L-2,6-diaminopimelate <-> N-Succinyl-L-2-amino-6-oxopimelate + L-Glutamate | cytosol | 2.6.1.17 | pagc:BEE12_05085 | -
Succinyl-Coa:2,3,4,5-Tetrahydropyridine-2,6-Dicarboxylate N-Succinyltransferase | H2O + Succinyl-CoA + tetrahydrodipicolinate <-> N-Succinyl-L-2-amino-6-oxopimelate + CoA | cytosol | 2.3.1.117 | pagc:BEE12_10680 | -
N-Succinyl-LL-2,6-diaminoheptanedioate amidohydrolase | N-Succinyl-L-2,6-diaminopimelate + H2O <-> Succinate + LL-2,6-Diaminopimelate | cytosol | 3.5.1.18 | pao:Pat9b_2873 | -
DAPE | LL-2,6-Diaminopimelate <-> meso-2,6-Diaminopimelate | cytosol | 5.1.1.7 | pva:Pvag_3404 | -
DAP-decarboxylase | H+ + meso-2,6-Diaminopimelate -> L-Lysine + CO2 | cytosol | 4.1.1.20 | plf:PANA5342_0909 | -
Udp-N-Acetylmuramoyl-L-Alanyl-D-Glutamate:(L)-Meso-2,6-Diaminoheptanedioate Gamma-Ligase (Adp-Forming) | ATP + meso-2,6-Diaminopimelate + UDP-N-acetylmuramoyl-L-alanyl-D-glutamate -> UDP-N-acetylmuramoyl-L-alanyl-D-gamma-glutamyl-meso-2-6-diaminopimelate + ADP + Phosphate + H+ | cytosol | 6.3.2.13 | pagc:BEE12_10310 | -
UDP-N-acetylmuramoyl-L-alanyl-D-glutamyl-meso-2,6-diaminopimeloyl-D-alanyl-D-alanine synthetase | Ala-Ala + UDP-N-acetylmuramoyl-L-alanyl-D-gamma-glutamyl-meso-2-6-diaminopimelate + ATP <-> UDP-N-acetylmuramoyl-L-alanyl-D-glutamyl-6-carboxy-L-lysyl-D-alanyl- D-alanine + ADP + Phosphate + H+ | cytosol | 6.3.2.10, 6.3.2.15 | halk:CUU95_12670 or net:Neut_0908 or plf:PANA5342_3595 or hmo:HM1_1592 | -
Ll-Dap Aminotransferase | 2-Oxoglutarate + LL-2,6-Diaminopimelate -> tetrahydrodipicolinate + H2O + L-Glutamate + H+ | cytosol | 2.6.1.83 | mhaz:BHR79_06720 | -
(S)-2,3,4,5-tetrahydropyridine-2,6-dicarboxylate:NAD(P)+ oxidoreductase | NAD + tetrahydrodipicolinate <-> Dihydrodipicolinate + NADH + H+ | cytosol | 1.3.1.26 | pagg:AL522_07385 | -
(S)-2,3,4,5-tetrahydropyridine-2,6-dicarboxylate:NAD(P)+ oxidoreductase | NADP + tetrahydrodipicolinate <-> NADPH + H+ + Dihydrodipicolinate | cytosol | 1.3.1.26 | pagg:AL522_07385 | -